# Benzoate degradation - Kitasatospora setae
KEGG pathway ksk00362
Organism: Kitasatospora setae (Prokaryotes > Bacteria > Actinomycetota > Kitasatospora)
The steps and any description are KEGG's general ones. This genome's genes are matched to them by orthology.
Class: Metabolism > Xenobiotics biodegradation and metabolism

Reactions
Cyclohexane-1-carboxylate => trans-4-Hydroxycyclohexanecarboxylate. Cyclohexane-1-carboxylate + 2 Reduced ferredoxin + Oxygen + 2 H+ <=> trans-4-Hydroxycyclohexanecarboxylate + 2 Oxidized ferredoxin + H2O (R13327, EC 1.14.15.40). Catalysed by 3-phenylpropionate/trans-cinnamate dioxygenase ferredoxin reductase component: KSE_18230.
2-Hydroxy-2,4-pentadienoate => 4-Hydroxy-2-oxopentanoate. 2-Hydroxy-2,4-pentadienoate + H2O <=> 4-Hydroxy-2-oxopentanoate (R02601, EC 4.2.1.80). Catalysed by 2-keto-4-pentenoate hydratase: KSE_23730.
4-Hydroxy-2-oxopentanoate => Acetaldehyde + Pyruvate. Acetaldehyde + Pyruvate <=> 4-Hydroxy-2-oxopentanoate (R00750, EC 4.1.3.39). Catalysed by 4-hydroxy 2-oxovalerate aldolase: KSE_23710.
Acetaldehyde <=> Acetyl-CoA. Acetaldehyde + CoA + NAD+ <=> Acetyl-CoA + NADH + H+ (R00228, EC 1.2.1.10). Catalysed by acetaldehyde dehydrogenase: KSE_23720.
3-Oxoadipyl-CoA => Succinyl-CoA + Acetyl-CoA. Succinyl-CoA + Acetyl-CoA <=> CoA + 3-Oxoadipyl-CoA (R00829, EC 2.3.1.16). Catalysed by acetyl-CoA acyltransferase: KSE_55070.
2-Carboxy-2,5-dihydro-5-oxofuran-2-acetate <=> 2-Oxo-2,3-dihydrofuran-5-acetate. 2-Carboxy-2,5-dihydro-5-oxofuran-2-acetate <=> 2-Oxo-2,3-dihydrofuran-5-acetate + CO2 (R03470, EC 4.1.1.44). Catalysed by 4-carboxymuconolactone decarboxylase: KSE_09100.
Parapyruvate => Pyruvate. Parapyruvate <=> 2 Pyruvate (R00008, EC 4.1.3.17). Catalysed by 4-hydroxy-4-methyl-2-oxoglutarate aldolase: pcmE (KSE_75160).
4-Hydroxybenzoate <=> 3,4-Dihydroxybenzoate. 4-Hydroxybenzoate + Oxygen + NADPH + H+ <=> 3,4-Dihydroxybenzoate + NADP+ + H2O (R01298, EC 1.14.13.2). Catalysed by p-hydroxybenzoate 3-monooxygenase: pobA2 (KSE_55520), pobA1 (KSE_75180).
3-Hydroxypimeloyl-CoA => 3-Oxopimeloyl-CoA. 3-Hydroxypimeloyl-CoA + NAD+ <=> 3-Oxopimeloyl-CoA + NADH + H+ (R05305, EC 1.1.1.35). Catalysed by 3-hydroxyacyl-CoA dehydrogenase / enoyl-CoA hydratase / 3-hydroxybutyryl-CoA epimerase: KSE_18890.
3-Oxopimeloyl-CoA => Glutaryl-CoA. 3-Oxopimeloyl-CoA + CoA <=> Glutaryl-CoA + Acetyl-CoA (R05586, EC 2.3.1.16). Catalysed by acetyl-CoA acyltransferase: KSE_55070.
Glutaryl-CoA => Crotonoyl-CoA. Glutaryl-CoA + Electron-transferring flavoprotein <=> Crotonoyl-CoA + Reduced electron-transferring flavoprotein + CO2 (R02488, EC 1.3.8.6). Catalysed by glutaryl-CoA dehydrogenase: fadE7 (KSE_61860).
Crotonoyl-CoA => (S)-3-Hydroxybutanoyl-CoA. (S)-3-Hydroxybutanoyl-CoA <=> Crotonoyl-CoA + H2O (R03026, EC 4.2.1.17). Catalysed by enoyl-CoA hydratase: KSE_61760; 3-hydroxyacyl-CoA dehydrogenase / enoyl-CoA hydratase / 3-hydroxybutyryl-CoA epimerase: KSE_18890.
(S)-3-Hydroxybutanoyl-CoA => Acetoacetyl-CoA. (S)-3-Hydroxybutanoyl-CoA + NADP+ <=> Acetoacetyl-CoA + NADPH + H+ (R01976, EC 1.1.1.157). Catalysed by 3-hydroxybutyryl-CoA dehydrogenase: KSE_15130, KSE_56530.
Acetoacetyl-CoA => Acetyl-CoA. 2 Acetyl-CoA <=> CoA + Acetoacetyl-CoA (R00238, EC 2.3.1.16, 2.3.1.9). Catalysed by acetyl-CoA C-acetyltransferase: KSE_07740, KSE_18900, KSE_47240, KSE_50380; acetyl-CoA acyltransferase: KSE_55070.
3-Hydroxybenzoate => 2,5-Dihydroxybenzoate. 3-Hydroxybenzoate + Oxygen + NADH + H+ <=> 2,5-Dihydroxybenzoate + NAD+ + H2O (R02589, EC 1.14.13.24). Catalysed by 3-hydroxybenzoate 6-monooxygenase: KSE_58270.
2-Hydroxy-2-hydropyrone-4,6-dicarboxylate => 2-Pyrone-4,6-dicarboxylate. 2-Hydroxy-2-hydropyrone-4,6-dicarboxylate + NAD+ <=> 2-Pyrone-4,6-dicarboxylate + NADH + H+ (R04278, EC 1.1.1.312). Catalysed by 2-hydroxy-4-carboxymuconate semialdehyde hemiacetal dehydrogenase: pcmB (KSE_75130).
2-Pyrone-4,6-dicarboxylate => (1E)-4-Oxobut-1-ene-1,2,4-tricarboxylate. 2-Pyrone-4,6-dicarboxylate + H2O <=> (1E)-4-Oxobut-1-ene-1,2,4-tricarboxylate (R04277, EC 3.1.1.57). Catalysed by 2-pyrone-4,6-dicarboxylate lactonase: pcmC (KSE_75150).
(1E)-4-Oxobut-1-ene-1,2,4-tricarboxylate => 4-Carboxy-4-hydroxy-2-oxoadipate. 4-Carboxy-4-hydroxy-2-oxoadipate <=> (1E)-4-Oxobut-1-ene-1,2,4-tricarboxylate + H2O (R04478, EC 4.2.1.83). Catalysed by 4-oxalmesaconate hydratase: pcmD (KSE_75170).
4-Carboxy-4-hydroxy-2-oxoadipate <=> Oxaloacetate + Pyruvate (R00350, EC 4.1.3.17). Catalysed by 4-hydroxy-4-methyl-2-oxoglutarate aldolase: pcmE.
2-Hydroxy-2-hydropyrone-4,6-dicarboxylate => 2-Pyrone-4,6-dicarboxylate. 2-Hydroxy-2-hydropyrone-4,6-dicarboxylate + NADP+ <=> 2-Pyrone-4,6-dicarboxylate + NADPH + H+ (R04279, EC 1.1.1.312). Catalysed by 2-hydroxy-4-carboxymuconate semialdehyde hemiacetal dehydrogenase: pcmB.
